Fatty acid elongation - Neurospora crassa
KEGG pathway ncr00062
Organism: Neurospora crassa (Eukaryotes > Fungi > Ascomycetes > Sordariomycetes)
The steps and any description are KEGG's general ones. This genome's genes are matched to them by orthology.
Class: Metabolism > Lipid metabolism

[Reactions]
  (3S)-3-Hydroxyacyl-CoA <=> trans-2,3-Dehydroacyl-CoA. (3S)-3-Hydroxyacyl-CoA <=> trans-2,3-Dehydroacyl-CoA + H2O (R02685, EC 4.2.1.17). Catalysed by enoyl-CoA hydratase: NCU06448.
  trans-2,3-Dehydroacyl-CoA => Acyl-CoA. Acyl-CoA + NADP+ <=> trans-2,3-Dehydroacyl-CoA + NADPH + H+ (R07162, EC 1.3.1.38). Catalysed by mitochondrial enoyl-[acyl-carrier protein] reductase / trans-2-enoyl-CoA reductase: NCU00655.
  (S)-Hydroxyhexanoyl-CoA <=> trans-Hex-2-enoyl-CoA. (S)-Hydroxyhexanoyl-CoA <=> trans-Hex-2-enoyl-CoA + H2O (R04749, EC 4.2.1.17). Catalysed by enoyl-CoA hydratase: NCU06448.
  trans-Hex-2-enoyl-CoA => Hexanoyl-CoA. trans-Hex-2-enoyl-CoA + NADPH + H+ <=> Hexanoyl-CoA + NADP+ (R06985, EC 1.3.1.38). Catalysed by mitochondrial enoyl-[acyl-carrier protein] reductase / trans-2-enoyl-CoA reductase: NCU00655.
  (S)-3-Hydroxyoctanoyl-CoA <=> trans-Oct-2-enoyl-CoA. (S)-3-Hydroxyoctanoyl-CoA <=> trans-Oct-2-enoyl-CoA + H2O (R04746, EC 4.2.1.17). Catalysed by enoyl-CoA hydratase: NCU06448.
  trans-Oct-2-enoyl-CoA => Octanoyl-CoA. Octanoyl-CoA + NADP+ <=> trans-Oct-2-enoyl-CoA + NADPH + H+ (R03776, EC 1.3.1.38). Catalysed by mitochondrial enoyl-[acyl-carrier protein] reductase / trans-2-enoyl-CoA reductase: NCU00655.
  (S)-Hydroxydecanoyl-CoA <=> trans-Dec-2-enoyl-CoA. (S)-Hydroxydecanoyl-CoA <=> trans-Dec-2-enoyl-CoA + H2O (R04744, EC 4.2.1.17). Catalysed by enoyl-CoA hydratase: NCU06448.
  trans-Dec-2-enoyl-CoA => Decanoyl-CoA. Decanoyl-CoA + NADP+ <=> trans-Dec-2-enoyl-CoA + NADPH + H+ (R04753, EC 1.3.1.38). Catalysed by mitochondrial enoyl-[acyl-carrier protein] reductase / trans-2-enoyl-CoA reductase: NCU00655.
  (S)-3-Hydroxydodecanoyl-CoA <=> 2-trans-Dodecenoyl-CoA. (S)-3-Hydroxydodecanoyl-CoA <=> 2-trans-Dodecenoyl-CoA + H2O (R04170, EC 4.2.1.17). Catalysed by enoyl-CoA hydratase: NCU06448.
  2-trans-Dodecenoyl-CoA => Lauroyl-CoA. Lauroyl-CoA + NADP+ <=> 2-trans-Dodecenoyl-CoA + NADPH + H+ (R03856, EC 1.3.1.38). Catalysed by mitochondrial enoyl-[acyl-carrier protein] reductase / trans-2-enoyl-CoA reductase: NCU00655.
  (S)-3-Hydroxytetradecanoyl-CoA <=> trans-Tetradec-2-enoyl-CoA. (S)-3-Hydroxytetradecanoyl-CoA <=> trans-Tetradec-2-enoyl-CoA + H2O (R04740, EC 4.2.1.17). Catalysed by enoyl-CoA hydratase: NCU06448.
  trans-Tetradec-2-enoyl-CoA => Tetradecanoyl-CoA. Tetradecanoyl-CoA + NADP+ <=> trans-Tetradec-2-enoyl-CoA + NADPH + H+ (R03989, EC 1.3.1.38). Catalysed by mitochondrial enoyl-[acyl-carrier protein] reductase / trans-2-enoyl-CoA reductase: NCU00655.
  (S)-3-Hydroxyhexadecanoyl-CoA <=> trans-Hexadec-2-enoyl-CoA. (S)-3-Hydroxyhexadecanoyl-CoA <=> trans-Hexadec-2-enoyl-CoA + H2O (R04738, EC 4.2.1.17). Catalysed by enoyl-CoA hydratase: NCU06448.
  trans-Hexadec-2-enoyl-CoA => Palmitoyl-CoA. Palmitoyl-CoA + NADP+ <=> trans-Hexadec-2-enoyl-CoA + NADPH + H+ (R01278, EC 1.3.1.38). Catalysed by mitochondrial enoyl-[acyl-carrier protein] reductase / trans-2-enoyl-CoA reductase: NCU00655.
  Palmitoyl-CoA => Hexadecanoic acid. Palmitoyl-CoA + H2O <=> CoA + Hexadecanoic acid (R01274, EC 3.1.2.22). Catalysed by palmitoyl-protein thioesterase: NCU06530.
  Malonyl-CoA + Very-long-chain acyl-CoA => Very-long-chain 3-oxoacyl-CoA. Very-long-chain acyl-CoA + Malonyl-CoA <=> Very-long-chain 3-oxoacyl-CoA + CO2 + CoA (R10825, EC 2.3.1.199). Catalysed by fatty acid elongase 3: NCU06694.
  Very-long-chain 3-oxoacyl-CoA => Very-long-chain (3R)-3-hydroxyacyl-CoA. Very-long-chain (3R)-3-hydroxyacyl-CoA + NADP+ <=> Very-long-chain 3-oxoacyl-CoA + NADPH + H+ (R10826, EC 1.1.1.330). Catalysed by 17beta-estradiol 17-dehydrogenase / very-long-chain 3-oxoacyl-CoA reductase: NCU04462.
  Very-long-chain (3R)-3-hydroxyacyl-CoA => Very-long-chain trans-2,3-dehydroacyl-CoA. Very-long-chain (3R)-3-hydroxyacyl-CoA <=> Very-long-chain trans-2,3-dehydroacyl-CoA + H2O (R10827, EC 4.2.1.134). Catalysed by very-long-chain (3R)-3-hydroxyacyl-CoA dehydratase: NCU08985.
  Very-long-chain trans-2,3-dehydroacyl-CoA => Long-chain acyl-CoA. Very-long-chain acyl-CoA + NADP+ <=> Very-long-chain trans-2,3-dehydroacyl-CoA + NADPH + H+ (R10828, EC 1.3.1.93). Catalysed by very-long-chain enoyl-CoA reductase: NCU03362.

[Modules complete in this genome]
  Fatty acid elongation in endoplasmic reticulum (M00415)
